Hydrogen sulfide biosynthesis in Allotamlana fucoidanivorans

Class: Sulfur metabolism. Proteins placed by automatic annotation (unreviewed entries).

Sub-pathway: sulfite from sulfate
Step 2 of 3: adenylyl-sulfate kinase (EC 2.7.1.25). Genes: cysC (FGF67_05210, A0A5C4SPH8)
  adenosine 5'-phosphosulfate + ATP = 3'-phosphoadenylyl sulfate + ADP + H(+) [RHEA:24152]
